EMBL GEMs Microbacterium profundi Shh49: Amino Acid Metabolism
Organism: Microbacterium profundi Shh49
4 reactions and 7 genes.
The model file names no subsystems; reactions are grouped by the subsystem or pathway that their identifiers have in BiGG, VMH, KEGG or MetaCyc, so a group may be only a fragment of its pathway.

- L-Alanine + H2O + NAD+ => H+ + NADH + Ammonium + Pyruvate in the cytosol. L-alanine dehydrogenase (EC 1.4.1.1), encoded by WP_033104649.1 or WP_033106733.1.
- Glyceraldehyde 3-phosphate + L-Glutamine + Alpha-D-Ribose 5-phosphate => L-Glutamate + H+ + 3 H2O + Phosphate + Pyridoxal 5'-phosphate in the cytosol. Pyridoxal-5-phosphate synthase, encoded by WP_033107100.1 and WP_052167046.1.
- N2-Acetyl-L-ornithine + L-Glutamate <=> N-Acetyl-L-glutamate + Ornithine in the cytosol. Ornithine transacetylase (EC 2.3.1.35), encoded by WP_033105343.1 or WP_033106896.1.
- L-Glutamate 5-semialdehyde + H2O + NAD+ => L-Glutamate + 2 H+ + NADH in the cytosol. PUTA3 (EC 1.2.1.88), encoded by WP_033105975.1.